# External stimuli response > temperature > sensing and signalling > temperature sensor protein (CNGC2)

Organism: Digitaria exilis
Source: MapMan bin assignment (PLAZA 5.0)

Genes assigned to this bin (1):
- Dexi9A01G0008110

Identifier: 26.4.1.1
Parent bin: External stimuli response > temperature > sensing and signalling
